# Photosynthesis > calvin cycle > ribulose-1,5-bisphosphat carboxylase/oxygenase (RuBisCo) activity > RuBisCo heterodimer > large subunit

Organism: Arabidopsis thaliana
Source: MapMan bin assignment (PLAZA 5.0)

Genes assigned to this bin (1):
- rbcL (ribulose-1,5-bisphosphate carboxylase/oxygenase large subunit)

Identifier: 1.2.1.1.1
Parent bin: Photosynthesis > calvin cycle > ribulose-1,5-bisphosphat carboxylase/oxygenase (RuBisCo) activity > RuBisCo heterodimer
